Organism: Setaria viridis
Source: MapMan bin assignment (PLAZA 5.0)

Genes assigned to this bin (1):
- LOC117856739 (glycine dehydrogenase (decarboxylating), mitochondrial)

MapMan bin: Photosynthesis > photorespiration > glycine decarboxylase complex > glycine dehydrogenase component P-protein
Identifier: 1.3.4.1
Parent bin: Photosynthesis > photorespiration > glycine decarboxylase complex
